A KEGG organism pathway
Organism: Methanobacterium congolense (Prokaryotes > Archaea > Methanobacteriota > Methanobacterium)
Derived from the reference map by orthology, which does not show that the pathway is active here.

Reactions:
- Nitrogen => Ammonia. 16 ATP + Nitrogen + 8 Reduced ferredoxin + 8 H+ + 16 H2O <=> 16 Orthophosphate + 16 ADP + 8 Oxidized ferredoxin + 2 Ammonia + Hydrogen (R05185, EC 1.18.6.1). Catalysed by nitrogenase molybdenum-iron protein alpha chain: nifD (MCBB_1938); nitrogenase iron protein NifH: nifH1 (MCBB_1941); nitrogenase molybdenum-iron protein beta chain: nifK (MCBB_1937).
- Ammonia => L-Glutamine. ATP + L-Glutamate + Ammonia <=> ADP + Orthophosphate + L-Glutamine (R00253, EC 6.3.1.2). Catalysed by glutamine synthetase: glnA (MCBB_0156).
- CO2 => HCO3-. HCO3- + H+ <=> CO2 + H2O (R10092, EC 4.2.1.1). Catalysed by carbonic anhydrase: yvdA (MCBB_2032); carbonic anhydrase: ccmM (MCBB_1257); carbonic anhydrase: MCBB_0371.
- Hydroxylamine => Ammonia. Ammonia + NAD+ + H2O <=> Hydroxylamine + NADH + H+ (R00143, EC 1.7.99.1). Catalysed by hydroxylamine reductase: hcp_1 (MCBB_1140), hcp_3 (MCBB_1197).

The pathway described above: Nitrogen metabolism - Methanobacterium congolense
KEGG pathway mcub00910
Class: Metabolism > Energy metabolism

The biological process of the nitrogen cycle is a complex interplay among different microorganisms catalyzing different reactions, where nitrogen is found in various oxidation states ranging from +5 in nitrate to -3 in ammonia. The core nitrogen cycle involves four reduction pathways and two oxidation pathways. Nitrogen fixation is the process of reducing atmospheric molecular nitrogen to ammonia, a biologically useful reduced form incorporated into amino acids and other vital compounds. The ability of fixing atmospheric nitrogen by the nitrogenase enzyme complex is present in restricted prokaryotes (diazotrophs). The other reduction pathways are assimilatory nitrate reduction and dissimilatory nitrate reduction both for conversion to ammonia, and denitrification. Denitrification is a respiration in which nitrate or nitrite is reduced as a terminal electron acceptor under low oxygen or anoxic conditions, producing gaseous nitrogen compounds (N2, NO and N2O) to the atmosphere. The two oxidation pathways are nitrification and anaerobic ammonium oxidation (anammox). Nitrification is the oxidation of ammonia (NH3) with oxygen into nitrite followed by the oxidation of nitrite into nitrate. The first step is performed by ammonia-oxidizing microorganisms (e.g., Nitrosomonas and Nitrosococcus) and the second step by nitrite-oxidizing microorganisms (e.g., Nitrobacter). Anammox is a biochemical process of oxidizing ammonium (NH4+) into dinitrogen gas (N2) using nitrite as an electron acceptor. It occurs in the anammoxosome, a membrane bound compartment inside the cytoplasm, of anammox bacteria (e.g., Planctomycetes).

Modules complete in this genome:
- Nitrogen fixation, nitrogen => ammonia (M00175)
